One subsystem of EMBL GEMs Chamaesiphon minutus PCC 6605, a genome-scale metabolic model of Chamaesiphon minutus PCC 6605: 10 reactions and 9 genes.
The model file names no subsystems; reactions are grouped by the subsystem or pathway that their identifiers have in BiGG, VMH, KEGG or MetaCyc, so a group may be only a fragment of its pathway.

- ATP + Alpha-D-Ribose 5-phosphate <=> AMP + H+ + 5-Phospho-alpha-D-ribose 1-diphosphate in the cytosol. Phosphoribosylpyrophosphate synthetase (EC 2.7.6.1), encoded by WP_015162465.1.
- ATP + 5-Phospho-alpha-D-ribose 1-diphosphate => Diphosphate + 1-(5-Phosphoribosyl)-ATP in the cytosol. ATP phosphoribosyltransferase (EC 2.4.2.17), encoded by WP_015160049.1.
- H2O + 1-(5-Phosphoribosyl)-ATP => H+ + Diphosphate + 1-(5-Phosphoribosyl)-AMP in the cytosol. Phosphoribosyl-ATP pyrophosphatase (EC 3.6.1.31), encoded by WP_015161235.1.
- H2O + 1-(5-Phosphoribosyl)-AMP => 1-(5-Phosphoribosyl)-5-[(5-phosphoribosylamino)methylideneamino]imidazole-4-carboxamide in the cytosol. Phosphoribosyl-AMP cyclohydrolase (EC 3.5.4.19), encoded by WP_015161235.1.
- 1-(5-Phosphoribosyl)-5-[(5-phosphoribosylamino)methylideneamino]imidazole-4-carboxamide <=> 5-[(5-phospho-1-deoxyribulos-1-ylamino)methylideneamino]-1-(5-phosphoribosyl)imidazole-4-carboxamide in the cytosol. 1-(5-phosphoribosyl)-5-[(5-phosphoribosylamino)methylideneamino)imidazole-4-carboxamide isomerase (EC 5.3.1.16), encoded by WP_015161206.1.
- L-Glutamine + 5-[(5-phospho-1-deoxyribulos-1-ylamino)methylideneamino]-1-(5-phosphoribosyl)imidazole-4-carboxamide => 5-Amino-1-(5-Phospho-D-ribosyl)imidazole-4-carboxamide + D-erythro-1-(Imidazol-4-yl)glycerol 3-phosphate + L-Glutamate + H+ in the cytosol. Imidazole-glycerol-3-phosphate synthase (EC 4.1.3.-), encoded by WP_015159899.1 or WP_015161676.1.
- D-erythro-1-(Imidazol-4-yl)glycerol 3-phosphate => H2O + 3-(Imidazol-4-yl)-2-oxopropyl phosphate in the cytosol. Imidazoleglycerol-phosphate dehydratase (EC 4.2.1.19), encoded by WP_015161436.1.
- L-Glutamate + 3-(Imidazol-4-yl)-2-oxopropyl phosphate => 2-Oxoglutarate + L-Histidinol phosphate in the cytosol. Histidinol-phosphate transaminase (EC 2.6.1.9), encoded by WP_015161085.1.
- H2O + L-Histidinol phosphate => L-Histidinol + Phosphate in the cytosol. Histidinol-phosphatase (EC 3.1.3.15), no gene assigned.
- H2O + L-Histidinol + 2 Nicotinamide adenine dinucleotide => 3 H+ + L-Histidine + 2 Nicotinamide adenine dinucleotide - reduced in the cytosol. Histidinol dehydrogenase (EC 1.1.1.23), encoded by WP_015161108.1.

Subsystem: Histidine metabolism